# Cysteine and methionine metabolism - Pseudomonas bijieensis
KEGG pathway pbz00270
Organism: Pseudomonas bijieensis (Prokaryotes > Bacteria > other Gammaproteobacteria > Pseudomonas)
Projected from a reference pathway through KEGG orthologs, so not all of it need apply to this organism.
Class: Metabolism > Amino acid metabolism

[Methionine biosynthesis, aspartate => homoserine => methionine (module M00017, complete in this genome)]
(1) L-Aspartate => 4-Phospho-L-aspartate. ATP + L-Aspartate <=> ADP + 4-Phospho-L-aspartate (R00480, EC 2.7.2.4). Catalysed by aspartate kinase: GN234_25420.
(2) 4-Phospho-L-aspartate => L-Aspartate 4-semialdehyde. L-Aspartate 4-semialdehyde + Orthophosphate + NADP+ <=> 4-Phospho-L-aspartate + NADPH + H+ (R02291, EC 1.2.1.11). Catalysed by aspartate-semialdehyde dehydrogenase: asd (GN234_27915).
(3) L-Aspartate 4-semialdehyde <=> L-Homoserine. L-Homoserine + NAD+ <=> L-Aspartate 4-semialdehyde + NADH + H+ (R01773, EC 1.1.1.3). Catalysed by homoserine dehydrogenase: GN234_12955, GN234_21895. Alternatively: L-Homoserine + NADP+ <=> L-Aspartate 4-semialdehyde + NADPH + H+ (R01775, EC 1.1.1.3). Catalysed by homoserine dehydrogenase: GN234_12955, GN234_21895.
(4) L-Homoserine <=> O-Succinyl-L-homoserine. Succinyl-CoA + L-Homoserine <=> CoA + O-Succinyl-L-homoserine (R01777, EC 2.3.1.46). Catalysed by homoserine O-acetyltransferase/O-succinyltransferase: GN234_20145.
(5) O-Succinyl-L-homoserine => L-Cystathionine. O-Succinyl-L-homoserine + L-Cysteine <=> L-Cystathionine + Succinate (R03260, EC 2.5.1.48). Catalysed by cystathionine gamma-synthase: GN234_21870.
(6) From the product of step 3: L-Homoserine => O-Phospho-L-homoserine. Reaction R01771. No gene is listed for this step.
(7) O-Phospho-L-homoserine => L-Cystathionine. Reaction R13363. No gene is listed for this step.
(8) L-Cystathionine => L-Homocysteine. L-Cystathionine + H2O <=> L-Homocysteine + Ammonia + Pyruvate (R01286, EC 4.4.1.13). Catalysed by cysteine-S-conjugate beta-lyase: metC (GN234_01600); cysteine-S-conjugate beta-lyase: GN234_03395.
(9) L-Homocysteine => L-Methionine. 5-Methyltetrahydrofolate + L-Homocysteine <=> Tetrahydrofolate + L-Methionine (R00946, EC 2.1.1.13). Catalysed by 5-methyltetrahydrofolate--homocysteine methyltransferase: metH (GN234_07355). Alternatively: 5-Methyltetrahydropteroyltri-L-glutamate + L-Homocysteine <=> Tetrahydropteroyltri-L-glutamate + L-Methionine (R04405, EC 2.1.1.14). Catalysed by 5-methyltetrahydropteroyltriglutamate--homocysteine methyltransferase: metE (GN234_24455).

[Cysteine biosynthesis, serine => cysteine (module M00021, complete in this genome)]
(1) L-Serine <=> O-Acetyl-L-serine. L-Serine + Acetyl-CoA <=> O-Acetyl-L-serine + CoA (R00586, EC 2.3.1.30). Catalysed by serine O-acetyltransferase: cysE (GN234_13215).
(2) O-Acetyl-L-serine + Hydrogen sulfide => L-Cysteine. O-Acetyl-L-serine + Hydrogen sulfide <=> L-Cysteine + Acetate (R00897, EC 2.5.1.47). Catalysed by cysteine synthase: cysK (GN234_10880).

[Methionine degradation (module M00035, partly present)]
(1) L-Methionine => S-Adenosyl-L-methionine. Orthophosphate + Diphosphate + S-Adenosyl-L-methionine <=> ATP + L-Methionine + H2O (R00177, EC 2.5.1.6). Catalysed by S-adenosylmethionine synthetase: GN234_20440.
(2) S-Adenosyl-L-methionine => S-Adenosyl-L-homocysteine. S-Adenosyl-L-methionine + DNA cytosine <=> S-Adenosyl-L-homocysteine + 5-Methylcytosine in DNA (R04858, EC 2.1.1.37). Catalysed by DNA (cytosine-5)-methyltransferase 1: GN234_08625.
(3) S-Adenosyl-L-homocysteine => L-Homocysteine. S-Adenosyl-L-homocysteine + H2O <=> Adenosine + L-Homocysteine (R00192, EC 3.13.2.1). Catalysed by adenosylhomocysteinase: GN234_20380.
(4) L-Serine + L-Homocysteine => L-Cystathionine. Reaction R01290. No gene is listed for this step.

[Further reactions]
- 5'-Methylthioadenosine => S-Methyl-5-thio-D-ribose 1-phosphate. 5'-Methylthioadenosine + Orthophosphate <=> Adenine + S-Methyl-5-thio-D-ribose 1-phosphate (R01402, EC 2.4.2.28). Catalysed by purine-nucleoside/S-methyl-5'-thioadenosine phosphorylase / adenosine deaminase: GN234_06705, pgeF (GN234_22705).
- S-Methyl-5-thio-D-ribose 1-phosphate <=> S-Methyl-5-thio-D-ribulose 1-phosphate (R04420, EC 5.3.1.23). Catalysed by methylthioribose-1-phosphate isomerase: mtnA (GN234_09985).
- 1,2-Dihydroxy-5-(methylthio)pent-1-en-3-one => 4-Methylthio-2-oxobutanoic acid. 1,2-Dihydroxy-5-(methylthio)pent-1-en-3-one + Oxygen <=> 4-Methylthio-2-oxobutanoic acid + Formate (R07364, EC 1.13.11.54). Catalysed by 1,2-dihydroxy-3-keto-5-methylthiopentene dioxygenase: GN234_26230.
- 4-Methylthio-2-oxobutanoic acid => L-Methionine. 4-Methylthio-2-oxobutanoic acid + L-Glutamate <=> L-Methionine + 2-Oxoglutarate (R07396, EC 2.6.1.57). Catalysed by aromatic-amino-acid transaminase: GN234_27825.
- 5'-Methylthioadenosine => 5'-S-Methyl-5'-thioinosine. 5'-Methylthioadenosine + H2O <=> 5'-S-Methyl-5'-thioinosine + Ammonia (R09660, EC 3.5.4.31). Catalysed by 5-methylthioadenosine/S-adenosylhomocysteine deaminase: GN234_09990.
- 1,2-Dihydroxy-5-(methylthio)pent-1-en-3-one => 3-(Methylthio)propanoate. 1,2-Dihydroxy-5-(methylthio)pent-1-en-3-one + Oxygen <=> 3-(Methylthio)propanoate + Formate + CO (R07363, EC 1.13.11.53). Catalysed by 1,2-dihydroxy-3-keto-5-methylthiopentene dioxygenase: GN234_26230.
- S-Inosyl-L-homocysteine => S-Adenosyl-L-homocysteine. S-Adenosyl-L-homocysteine + H2O <=> S-Inosyl-L-homocysteine + Ammonia (R00193, EC 3.5.4.28). Catalysed by 5-methylthioadenosine/S-adenosylhomocysteine deaminase: GN234_09990.
- L-Homoserine => O-Acetyl-L-homoserine. Acetyl-CoA + L-Homoserine <=> CoA + O-Acetyl-L-homoserine (R01776, EC 2.3.1.31). Catalysed by homoserine O-acetyltransferase/O-succinyltransferase: GN234_20145.
- O-Acetyl-L-homoserine => L-Homocysteine. O-Acetyl-L-homoserine + Thiosulfate + Thioredoxin + H+ <=> L-Homocysteine + Sulfite + Thioredoxin disulfide + Acetate (R02026). Catalysed by cystathionine gamma-synthase: GN234_21870.
- O-Acetyl-L-homoserine => L-Cystathionine. O-Acetyl-L-homoserine + L-Cysteine <=> L-Cystathionine + Acetate (R03217, EC 2.5.1.48). Catalysed by cystathionine gamma-synthase: GN234_21870.
- O-Succinyl-L-homoserine => 2-Oxobutanoate. O-Succinyl-L-homoserine + H2O <=> 2-Oxobutanoate + Succinate + Ammonia (R00999, EC 2.5.1.48). Catalysed by cystathionine gamma-synthase: GN234_21870.
- (S)-2-Aminobutanoate => gamma-L-Glutamyl-L-2-aminobutyrate. ATP + L-Glutamate + (S)-2-Aminobutanoate <=> ADP + Orthophosphate + gamma-L-Glutamyl-L-2-aminobutyrate (R10993, EC 6.3.2.2). Catalysed by glutamate---cysteine ligase: GN234_16760.
- O-Succinyl-L-homoserine => L-Homocysteine. O-Succinyl-L-homoserine + Hydrogen sulfide <=> L-Homocysteine + Succinate (R01288, EC 2.5.1.48, 2.5.1.-). Catalysed by cystathionine gamma-synthase: GN234_21870; O-succinylhomoserine sulfhydrylase: GN234_27965.
- L-Cysteine <=> Pyruvate. L-Cysteine + H2O <=> Hydrogen sulfide + Pyruvate + Ammonia (R00782, EC 4.4.1.13, 4.4.1.28). Catalysed by cysteine-S-conjugate beta-lyase: metC; cysteine-S-conjugate beta-lyase: GN234_03395; L-cysteine desulfidase: GN234_12025.
- 3-Sulfino-L-alanine => 3-Sulfinylpyruvate. 3-Sulfino-L-alanine + 2-Oxoglutarate <=> 3-Sulfinylpyruvate + L-Glutamate (R02619, EC 2.6.1.1). Catalysed by aspartate aminotransferase: GN234_01575; aspartate aminotransferase: GN234_10540.
- Mercaptopyruvate => Pyruvate. Mercaptopyruvate + Thioredoxin <=> Hydrogen sulfide + Pyruvate + Thioredoxin disulfide (R03105, EC 2.8.1.2). Catalysed by thiosulfate/3-mercaptopyruvate sulfurtransferase: GN234_06985, GN234_15400, GN234_20050.
- L-Cysteine <=> Mercaptopyruvate. L-Cysteine + 2-Oxoglutarate <=> Mercaptopyruvate + Glutamate (R00896, EC 2.6.1.1). Catalysed by aspartate aminotransferase: GN234_01575; aspartate aminotransferase: GN234_10540.
- L-Cysteate <=> 3-Sulfopyruvate. L-Cysteate + 2-Oxoglutarate <=> 3-Sulfopyruvate + L-Glutamate (R02433, EC 2.6.1.1). Catalysed by aspartate aminotransferase: GN234_01575; aspartate aminotransferase: GN234_10540.
- D-Cysteine => Pyruvate. D-Cysteine + H2O <=> Hydrogen sulfide + Ammonia + Pyruvate (R01874, EC 4.4.1.15). Catalysed by D-cysteine desulfhydrase: GN234_16805.
- L-Cystine => Thiocysteine. L-Cystine + H2O <=> Pyruvate + Ammonia + Thiocysteine (R02408, EC 4.4.1.13). Catalysed by cysteine-S-conjugate beta-lyase: metC; cysteine-S-conjugate beta-lyase: GN234_03395.
- L-Serine => Dehydroalanine. L-Serine <=> Dehydroalanine + H2O (R00590, EC 4.3.1.17). Catalysed by L-serine dehydratase: GN234_20590, GN234_24870.
- O-Phospho-L-serine <=> 3-Phosphonooxypyruvate. O-Phospho-L-serine + 2-Oxoglutarate <=> 3-Phosphonooxypyruvate + L-Glutamate (R04173, EC 2.6.1.52). Catalysed by phosphoserine aminotransferase: serC (GN234_09975).
- 3-Phosphonooxypyruvate <=> 3-Phospho-D-glycerate. 3-Phospho-D-glycerate + NAD+ <=> 3-Phosphonooxypyruvate + NADH + H+ (R01513, EC 1.1.1.95). Catalysed by D-3-phosphoglycerate dehydrogenase / 2-oxoglutarate reductase: serA (GN234_16875).
- O-Phospho-L-serine => L-Cysteine. O-Phospho-L-serine + Hydrogen sulfide <=> L-Cysteine + Orthophosphate (R07274, EC 2.5.1.47). Catalysed by cysteine synthase: cysK.
- 1-Aminocyclopropane-1-carboxylate => 2-Oxobutanoate. 1-Aminocyclopropane-1-carboxylate + H2O <=> 2-Oxobutanoate + Ammonia (R00997, EC 3.5.99.7). Catalysed by 1-aminocyclopropane-1-carboxylate deaminase: GN234_14305.
- O-Acetyl-L-serine => S-Sulfo-L-cysteine. O-Acetyl-L-serine + Thiosulfate <=> S-Sulfo-L-cysteine + Acetate (R03132, EC 2.5.1.144). Catalysed by S-sulfo-L-cysteine synthase (O-acetyl-L-serine-dependent): cysM (GN234_25705).
- L-Methionine S-oxide => L-Methionine. L-Methionine + Thioredoxin disulfide + H2O <=> L-Methionine S-oxide + Thioredoxin (R02025, EC 1.8.4.14). Catalysed by L-methionine (R)-S-oxide reductase: GN234_09555.

[Modules complete in this genome]
- Cysteine biosynthesis, serine => cysteine (M00021)
- Methionine biosynthesis, aspartate => homoserine => methionine (M00017)
